A KEGG organism pathway
Organism: Candidatus Enterovibrio altilux (Prokaryotes > Bacteria > other Gammaproteobacteria > Enterovibrio)
Projected from a reference pathway through KEGG orthologs, so not all of it need apply to this organism.

Reaction sequence 1
1. Acetyl-CoA + Oxaloacetate <=> Citrate. Citrate + CoA <=> Acetyl-CoA + H2O + Oxaloacetate (R00351, EC 2.3.3.1). Catalysed by citrate synthase: BTN50_1973.
2. Citrate <=> cis-Aconitate. Citrate <=> cis-Aconitate + H2O (R01325, EC 4.2.1.3). Catalysed by aconitate hydratase 2 / 2-methylisocitrate dehydratase: BTN50_2110.
3. cis-Aconitate <=> Isocitrate. Isocitrate <=> cis-Aconitate + H2O (R01900, EC 4.2.1.3). Catalysed by aconitate hydratase 2 / 2-methylisocitrate dehydratase: BTN50_2110.
4. Isocitrate => Glyoxylate. Isocitrate <=> Succinate + Glyoxylate (R00479, EC 4.1.3.1). Catalysed by isocitrate/methylisocitrate lyase: BTN50_1471.
5. Acetyl-CoA + Glyoxylate <=> (S)-Malate. (S)-Malate + CoA <=> Acetyl-CoA + H2O + Glyoxylate (R00472, EC 2.3.3.9). Catalysed by malate synthase: BTN50_1472.
6. (S)-Malate <=> Oxaloacetate. (S)-Malate + NAD+ <=> Oxaloacetate + NADH + H+ (R00342, EC 1.1.1.37). Catalysed by malate dehydrogenase: BTN50_1209.

Further reactions
* Acetyl-CoA => Acetoacetyl-CoA. 2 Acetyl-CoA <=> CoA + Acetoacetyl-CoA (R00238, EC 2.3.1.9). Catalysed by acetyl-CoA C-acetyltransferase: BTN50_1277.
* Acetoacetyl-CoA => (R)-3-Hydroxybutanoyl-CoA. (R)-3-Hydroxybutanoyl-CoA + NADP+ <=> Acetoacetyl-CoA + NADPH + H+ (R01977, EC 1.1.1.36). Catalysed by acetoacetyl-CoA reductase: BTN50_1278.
* Glycine => L-Serine. 5,10-Methylenetetrahydrofolate + Glycine + H2O <=> Tetrahydrofolate + L-Serine (R00945, EC 2.1.2.1). Catalysed by glycine hydroxymethyltransferase: BTN50_2018.
* Glycine => Ammonia. Glycine + Tetrahydrofolate + NAD+ <=> 5,10-Methylenetetrahydrofolate + Ammonia + CO2 + NADH + H+ (R01221, EC 1.4.1.27). Catalysed by dihydrolipoyl dehydrogenase: BTN50_1793.
* L-Glutamate => L-Glutamine. ATP + L-Glutamate + Ammonia <=> ADP + Orthophosphate + L-Glutamine (R00253, EC 6.3.1.2). Catalysed by glutamine synthetase: BTN50_0564, BTN50_0948.

Name of this pathway: Glyoxylate and dicarboxylate metabolism - Candidatus Enterovibrio altilux
KEGG pathway elux00630
Class: Metabolism > Carbohydrate metabolism

Modules complete in this genome
* Glyoxylate cycle (M00012)
